FMN biosynthesis in Sphingobacterium nematocida

Class: Cofactor biosynthesis. Proteins placed by automatic annotation (unreviewed entries).

Sub-pathway: FMN from riboflavin (ATP route)
Step 1 of 1: riboflavin kinase (EC 2.7.1.26); FAD synthase (EC 2.7.7.2). Genes: SAMN05660841_00956 (A0A1T5BYR4)
  riboflavin + ATP = FMN + ADP + H(+) [RHEA:14357]
  FMN + ATP + H(+) = FAD + diphosphate [RHEA:17237]
